One subsystem of EMBL GEMs Desulfurispirillum indicum S5, a genome-scale metabolic model of Desulfurispirillum indicum S5: 84 reactions and 49 genes.
The model file names no subsystems; reactions are grouped by the subsystem or pathway that their identifiers have in BiGG, VMH, KEGG or MetaCyc, so a group may be only a fragment of its pathway.

reaction | equation | compartment | EC | gene rule | PMID
Adenylate kinase | AMP + ATP <-> 2 ADP | cytosol | 2.7.4.3 | WP_013504998.1 | -
Adentylate kinase (GTP) | AMP + GTP <-> ADP + GDP | cytosol | 2.7.4.4 | WP_013504998.1 or WP_013506999.1 | -
Adenylate cyclase | ATP -> CAMP + Diphosphate | cytosol | 4.6.1.1 | WP_013505021.1 or WP_013505892.1 or WP_013505941.1 or WP_083806022.1 | -
3',5'-cyclic-nucleotide phosphodiesterase | CAMP + H2O -> AMP + H+ | cytosol | 3.1.4.53 | WP_013505491.1 or WP_013505829.1 or WP_013506480.1 | -
Adenine phosphoribosyltransferase | Adenine + 5-Phospho-alpha-D-ribose 1-diphosphate -> AMP + Diphosphate | cytosol | 2.4.2.8 | WP_041726686.1 | -
Ap4A synthetase | 2 ATP + H+ -> P1,P4-Bis(5'-adenosyl) tetraphosphate + Diphosphate | cytosol | 2.7.7 | WP_013505964.1 | -
Ap4A hydrolase | P1,P4-Bis(5'-adenosyl) tetraphosphate + H2O -> 2 ADP + 2 H+ | cytosol | 3.6.1.41 | - | -
ATP amine hydrolysis (spontaneous) | ATP + H+ + H2O -> ITP + Ammonium | cytosol | 3.5.4.18 | none (spontaneous) | -
Adentylate kinase (ITP) | AMP + ITP <-> ADP + IDP | cytosol | - | WP_013504998.1 | -
Nucleoside-triphosphatase (ITP) | H2O + ITP -> H+ + IDP + Phosphate | cytosol | 3.6.1.5 | WP_013506463.1 | -
Nucleoside triphosphate pyrophosphorylase (itp) | H2O + ITP -> H+ + IMP + Diphosphate | cytosol | 3.6.1.8 | WP_013505182.1 or WP_013506251.1 | -
5'-nucleotidase (IMP) | H2O + IMP -> Inosine + Phosphate | cytosol | 3.1.3.5 | WP_013505692.1 | -
Purine-nucleoside phosphorylase (Inosine) | Inosine + Phosphate <-> Hypoxanthine + Alpha-D-Ribose 1-phosphate | cytosol | 2.4.2.15 | - | -
Hypoxanthine phosphoribosyltransferase (Hypoxanthine) | Hypoxanthine + 5-Phospho-alpha-D-ribose 1-diphosphate -> IMP + Diphosphate | cytosol | 2.4.2.8 | WP_013506913.1 | -
Purine-nucleoside phosphorylase (Deoxyinosine) | Deoxyinosine + Phosphate <-> 2-Deoxy-D-ribose 1-phosphate + Hypoxanthine | cytosol | 2.4.2.4 | - | -
Deoxyuridine phosphorylase | Deoxyuridine + Phosphate <-> 2-Deoxy-D-ribose 1-phosphate + Uracil | cytosol | 2.4.2.4 | - | -
Uracil phosphoribosyltransferase | 5-Phospho-alpha-D-ribose 1-diphosphate + Uracil -> Diphosphate + UMP | cytosol | 2.4.2.9 | WP_013505427.1 or WP_013506252.1 | -
5'-nucleotidase (UMP) | H2O + UMP -> Phosphate + Uridine | cytosol | 3.1.3.5 | WP_013505148.1 or WP_013505692.1 | -
UMP kinase | ATP + UMP <-> ADP + UDP | cytosol | 2.7.4.4 | WP_013506369.1 or WP_083805907.1 | -
Purine-nucleoside phosphorylase (Guanosine) | Guanosine + Phosphate <-> Guanine + Alpha-D-Ribose 1-phosphate | cytosol | 2.4.2.15 | - | -
Guanine deaminase | Guanine + H+ + H2O -> Ammonium + Xanthine | cytosol | 3.5.4.3 | WP_013506824.1 or WP_083805940.1 | -
Guanine phosphoribosyltransferase | Guanine + 5-Phospho-alpha-D-ribose 1-diphosphate -> GMP + Diphosphate | cytosol | 2.4.2.8 | WP_013506913.1 | -
Guanylate kinase (GMP:ATP) | ATP + GMP <-> ADP + GDP | cytosol | 2.7.4.8 | WP_013506999.1 | -
5'-nucleotidase (GMP) | GMP + H2O -> Guanosine + Phosphate | cytosol | 3.1.3.5 | WP_013505148.1 or WP_013505692.1 | -
Cytosine deaminase | Cytosine + H+ + H2O -> Ammonium + Uracil | cytosol | 3.5.4.1 | WP_013505830.1 | -
Cytidylate kinase (CMP) | ATP + CMP <-> ADP + CDP | cytosol | 2.7.4.25 | WP_083805907.1 | -
Nucleoside-diphosphate kinase (ATP:CDP) | ATP + CDP <-> ADP + CTP | cytosol | 2.7.4.6 | WP_013506495.1 | -
Nucleoside-triphosphatase (CTP) | CTP + H2O -> CDP + H+ + Phosphate | cytosol | 3.6.1.5 | WP_013506463.1 | -
Pyruvate kinase(4) | CDP + H+ + Phosphoenolpyruvate -> CTP + Pyruvate | cytosol | 2.7.1.40 | WP_013505714.1 | -
Nucleoside triphosphate pyrophosphorylase (ctp) | CTP + H2O -> CMP + H+ + Diphosphate | cytosol | 3.6.1.8 | WP_013506251.1 | -
Ribonucleoside triphosphate reductase  CTP | CTP + Reduced thioredoxin -> DCTP + H2O + Oxidized thioredoxin | cytosol | 1.17.4.2 | WP_013506884.1 | -
Nucleoside-diphosphate kinase (ATP:dCDP) | ATP + DCDP <-> ADP + DCTP | cytosol | 2.7.4.6 | WP_013506495.1 | -
Nucleoside triphosphate pyrophosphorylase (dctp) | DCTP + H2O -> DCMP + H+ + Diphosphate | cytosol | 3.6.1.65 | WP_013506251.1 | -
Cytidylate kinase (dCMP) | ATP + DCMP <-> ADP + DCDP | cytosol | 2.7.4.25 | WP_083805907.1 | -
5'-nucleotidase (dCMP) | DCMP + H2O -> Deoxycytidine + Phosphate | cytosol | 3.1.3.89 | WP_013505148.1 or WP_013505692.1 | -
Ribonucleoside-diphosphate reductase (CDP) | CDP + Reduced thioredoxin -> DCDP + H2O + Oxidized thioredoxin | cytosol | 1.17.4.1 | WP_013505236.1 or WP_013506560.1 or WP_013506931.1 | -
Diguanylate cyclase | 2 GTP -> 2 Diphosphate + Cyclic diguanosine monophosphate | cytosol | - | WP_013504715.1 or WP_013505163.1 or WP_013505592.1 or WP_013505678.1 or WP_013506226.1 or WP_013506480.1 or WP_013506604.1 or WP_013506862.1 or WP_013507004.1 or WP_013507131.1 or WP_083805971.1 or WP_083805988.1 | -
GTP amine hydrolysis (spontaneous) | GTP + H+ + H2O -> Ammonium + XTP | cytosol | - | none (spontaneous) | -
Nucleoside triphosphate pyrophosphorylase (xtp) | H2O + XTP -> H+ + Diphosphate + Xanthosine 5'-phosphate | cytosol | 3.6.1.66 | WP_013505182.1 | -
5'-nucleotidase (XMP) | H2O + Xanthosine 5'-phosphate -> Phosphate + Xanthosine | cytosol | 3.1.3.5 | WP_013505148.1 or WP_013505692.1 | -
Guanylate cyclase | GTP -> 3',5'-Cyclic GMP + Diphosphate | cytosol | 4.6.1.2 | WP_013505021.1 or WP_013505892.1 | -
3',5'-cyclic-nucleotide phosphodiesterase | 3',5'-Cyclic GMP + H2O -> GMP + H+ | cytosol | 3.1.4.35 | WP_013505829.1 | -
Linear diguanylate phosphodiesterase | H2O + 5-Phosphoguanylyl(3->5)guanosine -> 2 GMP + H+ | cytosol | - | - | -
Nucleoside-diphosphate kinase (ATP:GDP) | ATP + GDP <-> ADP + GTP | cytosol | 2.7.4.6 | WP_013506495.1 | -
Nucleoside-diphosphate kinase (ATP:UDP) | ATP + UDP <-> ADP + UTP | cytosol | 2.7.4.6 | WP_013506495.1 | -
Nucleoside triphosphate pyrophosphorylase (utp) | H2O + UTP -> H+ + Diphosphate + UMP | cytosol | 3.6.1.8 | WP_013506251.1 | -
Ribonucleoside triphosphate reductase  UTP | Reduced thioredoxin + UTP -> DUTP + H2O + Oxidized thioredoxin | cytosol | 1.17.4.2 | WP_013506884.1 | -
DUTP diphosphatase | DUTP + H2O -> DUMP + H+ + Diphosphate | cytosol | 3.6.1.23 | WP_013506251.1 or WP_013507194.1 or WP_041725966.1 | -
5'-nucleotidase (dUMP) | DUMP + H2O -> Deoxyuridine + Phosphate | cytosol | 3.1.3.89 | WP_013505148.1 or WP_013505692.1 | -
Deoxyuridine kinase (ATP:Deoxyuridine) | ATP + Deoxyuridine -> ADP + DUMP + H+ | cytosol | 2.7.1.21 | - | -
Thymidylate synthase | DUMP + 5,10-Methylenetetrahydrofolate -> 7,8-Dihydrofolate + DTMP | cytosol | 2.1.1.45 | WP_013506022.1 or WP_013506907.1 | -
DTMP kinase | ATP + DTMP <-> ADP + DTDP | cytosol | 2.7.4.9 | WP_083805892.1 | -
Nucleoside-diphosphate kinase (ATP:dTDP) | ATP + DTDP <-> ADP + DTTP | cytosol | 2.7.4.6 | WP_013506495.1 | -
Nucleoside triphosphate pyrophosphorylase (dttp) | DTTP + H2O -> DTMP + H+ + Diphosphate | cytosol | 3.6.1.19 | WP_013506251.1 | -
5'-nucleotidase (dTMP) | DTMP + H2O -> Phosphate + Thymidine | cytosol | 3.1.3.89 | WP_013505148.1 or WP_013505692.1 | -
Thymidine kinase (ATP:thymidine) | ATP + Thymidine -> ADP + DTMP + H+ | cytosol | 2.7.1.21 | - | -
Uridylate kinase (dUMP) | ATP + DUMP <-> ADP + DUDP | cytosol | 2.7.4.9 | WP_013506369.1 or WP_083805907.1 | -
Nucleoside-diphosphate kinase (ATP:dUDP) | ATP + DUDP <-> ADP + DUTP | cytosol | 2.7.4.6 | WP_013506495.1 | -
Nicotinate-nucleotide adenylyltransferase | ATP + H+ + Nicotinate D-ribonucleotide <-> Deamino-NAD+ + Diphosphate | cytosol | 2.7.7.18 | WP_013505781.1 | -
5'-nucleotidase (CMP) | CMP + H2O -> Cytidine + Phosphate | cytosol | 3.1.3.91 | WP_013505148.1 or WP_013505692.1 | -
5'-nucleotidase (AMP) | AMP + H2O -> Adenosine + Phosphate | cytosol | 3.1.3.5 | WP_013505148.1 or WP_013505692.1 | -
Adenosine kinase | Adenosine + ATP -> ADP + AMP + H+ | cytosol | 2.7.1.74 | WP_013504998.1 | -
Nucleoside-triphosphatase (GTP) | GTP + H2O -> GDP + H+ + Phosphate | cytosol | 3.6.5.6 | WP_013506463.1 | -
Nucleoside triphosphate pyrophosphorylase (gtp) | GTP + H2O -> GMP + H+ + Diphosphate | cytosol | 3.6.1.8 | WP_013506251.1 | -
Nucleoside triphosphate pyrophosphorylase (atp) | ATP + H2O -> AMP + H+ + Diphosphate | cytosol | 3.6.1.8 | WP_013506251.1 | -
Pyruvate kinase(2) | H+ + Phosphoenolpyruvate + UDP -> Pyruvate + UTP | cytosol | 2.7.1.40 | WP_013505714.1 | -
Pyruvate kinase(3) | GDP + H+ + Phosphoenolpyruvate -> GTP + Pyruvate | cytosol | 2.7.1.40 | WP_013505714.1 | -
Ribonucleoside-diphosphate reductase (ADP) | ADP + Reduced thioredoxin -> DADP + H2O + Oxidized thioredoxin | cytosol | 1.17.4.1 | WP_013505236.1 or WP_013506560.1 or WP_013506931.1 | -
Deoxyadenylate kinase | ATP + DAMP <-> ADP + DADP | cytosol | 2.7.4.3 | WP_013504897.1 or WP_013504998.1 | -
Nucleoside-diphosphate kinase (ATP:dADP) | ATP + DADP <-> ADP + DATP | cytosol | 2.7.4.6 | WP_013506495.1 | -
DATP amine hydrolysis (spontaneous) | DATP + H+ + H2O -> DITP + Ammonium | cytosol | - | none (spontaneous) | -
Nucleoside triphosphate pyrophosphorylase (ditp) | DITP + H2O -> DIMP + H+ + Diphosphate | cytosol | 3.6.1.66 | WP_013505182.1 or WP_013506251.1 | -
5'-nucleotidase (dIMP) | DIMP + H2O -> Deoxyinosine + Phosphate | cytosol | - | - | -
Nucleoside triphosphate pyrophosphorylase (datp) | DATP + H2O -> DAMP + H+ + Diphosphate | cytosol | 3.6.1.19 | WP_013506251.1 | -
5'-nucleotidase (dAMP) | DAMP + H2O -> Deoxyadenosine + Phosphate | cytosol | 3.1.3.89 | WP_013505148.1 or WP_013505692.1 | -
Ribonucleoside-diphosphate reductase (GDP) | GDP + Reduced thioredoxin -> DGDP + H2O + Oxidized thioredoxin | cytosol | 1.17.4.1 | WP_013505236.1 or WP_013506560.1 or WP_013506931.1 | -
Deoxyguanylate kinase (dGMP:ATP) | ATP + DGMP <-> ADP + DGDP | cytosol | 2.7.4.8 | WP_013506999.1 | -
Nucleoside-diphosphate kinase (ATP:dGDP) | ATP + DGDP <-> ADP + DGTP | cytosol | 2.7.4.6 | WP_013506495.1 | -
Nucleoside triphosphate pyrophosphorylase (dgtp) | DGTP + H2O -> DGMP + H+ + Diphosphate | cytosol | 3.6.1.19 | WP_013506251.1 | -
5'-nucleotidase (dGMP) | DGMP + H2O -> Deoxyguanosine + Phosphate | cytosol | 3.1.3.89 | WP_013505148.1 or WP_013505692.1 | -
Nucleoside triphosphate tripolyhydrolase | DGTP + H2O -> Deoxyguanosine + Inorganic triphosphate | cytosol | 3.1.5.1 | WP_013507047.1 | -
Ribonucleoside-diphosphate reductase (UDP) | Reduced thioredoxin + UDP -> DUDP + H2O + Oxidized thioredoxin | cytosol | 1.17.4.1 | WP_013505236.1 or WP_013506560.1 or WP_013506931.1 | -
Ribonucleoside triphosphate reductase  ATP | ATP + Reduced thioredoxin -> DATP + H2O + Oxidized thioredoxin | cytosol | 1.17.4.2 | WP_013506884.1 | -
Ribonucleoside triphosphate reductase  GTP | GTP + Reduced thioredoxin -> DGTP + H2O + Oxidized thioredoxin | cytosol | 1.17.4.2 | WP_013506884.1 | -

Subsystem: Nucleotide Salvage Pathway